One subsystem of EMBL GEMs Corynebacterium epidermidicanis DSM 45586, a genome-scale metabolic model of Corynebacterium epidermidicanis DSM 45586: 67 reactions and 57 genes.
The model file names no subsystems; reactions are grouped by the subsystem or pathway that their identifiers have in BiGG, VMH, KEGG or MetaCyc, so a group may be only a fragment of its pathway.

1. 2 Phosphoglycolate transport inout via proton symport
   H+ [extracellular space] + 2-Phosphoglycolate [extracellular space] <-> 2-Phosphoglycolate [cytosol] + H+ [cytosol]

2. L arabinitol transport via passive diffusion
   L Arabinitol [extracellular space] <-> L Arabinitol [cytosol]

3. ACYSBMNt
   Acetyl-cystine-bimane [cytosol] <-> Acetyl-cystine-bimane [extracellular space]

4. Adenosine transport in via proton symport
   Adenosine [extracellular space] + H+ [extracellular space] -> Adenosine [cytosol] + H+ [cytosol]

5. Agmatine/putrescine antiporter (periplasm)
   Putrescine [cytosol] + Agmatine [periplasm] <-> Agmatine [cytosol] + Putrescine [periplasm]
   Genes: WP_047240682.1

6. L aspartate reversible transport via proton symport
   L-Aspartate [extracellular space] + H+ [extracellular space] <-> L-Aspartate [cytosol] + H+ [cytosol]
   Genes: WP_047240617.1

7. Beta Alanine transport in via proton symport
   Beta-Alanine [extracellular space] + H+ [extracellular space] -> Beta-Alanine [cytosol] + H+ [cytosol]
   Genes: WP_047239945.1 or WP_083984494.1

8. BMNt
   Bimane [cytosol] <-> Bimane [extracellular space]

9. Citrate transport in via Mn complex
   Citrate [extracellular space] + H+ [extracellular space] + Mn2+ [extracellular space] -> Citrate [cytosol] + H+ [cytosol] + Mn2+ [cytosol]

10. Citrate transport in via Ca complex
   Calcium [extracellular space] + Citrate [extracellular space] + H+ [extracellular space] -> Calcium [cytosol] + Citrate [cytosol] + H+ [cytosol]

11. D-alanine transport via proton symport
   D-Alanine [extracellular space] + H+ [extracellular space] <-> D-Alanine [cytosol] + H+ [cytosol]
   Genes: WP_047240481.1 or WP_047240830.1

12. Dodecanoate transport via proton symport
   Dodecanoate (n-C12:0) [periplasm] + H+ [periplasm] -> Dodecanoate (n-C12:0) [cytosol] + H+ [cytosol]
   Genes: WP_083984311.1

13. D-serine transport via proton symport
   H+ [extracellular space] + D-Serine [extracellular space] <-> H+ [cytosol] + D-Serine [cytosol]
   Genes: WP_047240830.1

14. Iron  III  dicitrate transport via ABC system
   ATP [cytosol] + H2O [cytosol] + 2 Citrate [extracellular space] + Fe3+ [extracellular space] -> ADP [cytosol] + 2 Citrate [cytosol] + Fe3+ [cytosol] + H+ [cytosol] + Phosphate [cytosol]
   Genes: WP_047239299.1 and WP_047241177.1 and WP_052843484.1

15. D-fructose transport via PEP:Pyr PTS
   Phosphoenolpyruvate [cytosol] + D-Fructose [extracellular space] -> D-Fructose 1-phosphate [cytosol] + Pyruvate [cytosol]
   Genes: WP_047240382.1 or (WP_047240380.1 and WP_047240382.1)

16. Fumarate reversible transport via symport
   Fumarate [extracellular space] + H+ [extracellular space] <-> Fumarate [cytosol] + H+ [cytosol]
   Genes: WP_047240617.1 or WP_047240861.1

17. D-glucose transport via ABC system, EC 3.6.3.17
   ATP [cytosol] + H2O [cytosol] + D-Glucose [extracellular space] -> ADP [cytosol] + D-Glucose [cytosol] + H+ [cytosol] + Phosphate [cytosol]
   Genes: WP_047239707.1 and WP_047240220.1 and WP_083984354.1

18. D-glucuronate transport via proton symport, reversible
   D-Glucuronate [extracellular space] + H+ [extracellular space] <-> D-Glucuronate [cytosol] + H+ [cytosol]

19. L-glutamine transport via ABC system, EC 3.6.3.21
   ATP [cytosol] + H2O [cytosol] + L-Glutamine [extracellular space] -> ADP [cytosol] + L-Glutamine [cytosol] + H+ [cytosol] + Phosphate [cytosol]
   Genes: (WP_047239310.1 and WP_047239311.1 and WP_047239312.1 and WP_047239313.1) or (WP_047240394.1 and WP_047240395.1 and WP_047240396.1 and WP_047240397.1)

20. L-glutamate transport via ABC system, EC 3.6.3.21
   ATP [cytosol] + H2O [cytosol] + L-Glutamate [extracellular space] -> ADP [cytosol] + L-Glutamate [cytosol] + H+ [cytosol] + Phosphate [cytosol]
   Genes: WP_047240089.1 and WP_047240090.1

21. L glutamate transport via proton symport  reversible
   L-Glutamate [extracellular space] + H+ [extracellular space] <-> L-Glutamate [cytosol] + H+ [cytosol]
   Genes: WP_047240617.1

22. Glycine betaine transport via proton symport, reversible
   Glycine betaine [extracellular space] + H+ [extracellular space] <-> Glycine betaine [cytosol] + H+ [cytosol]
   Genes: WP_047239854.1 or WP_047240650.1

23. Sn-Glycerol 3-phosphate transport via ABC system, EC 3.6.3.20
   ATP [cytosol] + H2O [cytosol] + Glycerol 3-phosphate [extracellular space] -> ADP [cytosol] + Glycerol 3-phosphate [cytosol] + H+ [cytosol] + Phosphate [cytosol]
   Genes: WP_047240792.1 and WP_047240793.1 and WP_083984436.1 and WP_083984523.1

24. L histidine reversible transport via proton symport
   H+ [extracellular space] + L-Histidine [extracellular space] <-> H+ [cytosol] + L-Histidine [cytosol]
   Genes: WP_047240682.1

25. L isoleucine reversible transport via proton symport
   H+ [extracellular space] + L-Isoleucine [extracellular space] <-> H+ [cytosol] + L-Isoleucine [cytosol]
   Genes: WP_047240649.1

26. Inositol transport in via proton symport
   H+ [extracellular space] + Myo-Inositol [extracellular space] <-> H+ [cytosol] + Myo-Inositol [cytosol]
   Genes: WP_047240825.1

27. Potassium ABC transporter, EC 3.6.3.12
   ATP [cytosol] + H2O [cytosol] + Potassium [extracellular space] -> ADP [cytosol] + H+ [cytosol] + Potassium [cytosol] + Phosphate [cytosol]
   Genes: WP_047239252.1 and WP_047239253.1 and WP_052843236.1

28. L leucine reversible transport via proton symport
   H+ [extracellular space] + L-Leucine [extracellular space] <-> H+ [cytosol] + L-Leucine [cytosol]
   Genes: WP_047240649.1

29. L malate reversible transport via proton symport
   H+ [extracellular space] + L-Malate [extracellular space] <-> H+ [cytosol] + L-Malate [cytosol]
   Genes: WP_047240617.1 or WP_047240861.1

30. Maltose transport via ABC system, EC 3.6.3.19
   ATP [cytosol] + H2O [cytosol] + Maltose [extracellular space] -> ADP [cytosol] + H+ [cytosol] + Maltose [cytosol] + Phosphate [cytosol]
   Genes: WP_047239707.1 and WP_047240220.1 and WP_083984354.1

31. MALTHPabc
   ATP [cytosol] + H2O [cytosol] + Maltoheptaose [extracellular space] -> ADP [cytosol] + H+ [cytosol] + Maltoheptaose [cytosol] + Phosphate [cytosol]
   Genes: WP_047239707.1 and WP_047240220.1 and WP_083984354.1

32. L-methionine transport via ABC system
   ATP [cytosol] + H2O [cytosol] + L-Methionine [extracellular space] -> ADP [cytosol] + H+ [cytosol] + L-Methionine [cytosol] + Phosphate [cytosol]
   Genes: WP_047239619.1 and WP_047239620.1 and WP_047239621.1

33. Magnesium transport in/out via permease (no H+)
   Magnesium [extracellular space] -> Magnesium [cytosol]
   Genes: WP_047239958.1 or WP_083984383.1

34. Nitrite transport in via proton symport, reversible
   H+ [extracellular space] + Nitrite [extracellular space] <-> H+ [cytosol] + Nitrite [cytosol]

35. O-antigen unit (O5) translocase
   H+ [periplasm] + Undecaprenyl diphosphate galactose-rhamnose-mannose-abequose-acetyl [cytosol] -> H+ [cytosol] + Undecaprenyl diphosphate galactose-rhamnose-mannose-abequose-acetyl [periplasm]

36. O-antigen unit (O5) translocase
   Undecaprenyl diphosphate galactose-rhamnose-mannose-abequose-acetyl [periplasm] -> Undecaprenyl diphosphate galactose-rhamnose-mannose-abequose-acetyl [extracellular space]

37. Octadecanoate transport via proton symport
   H+ [periplasm] + Octadecanoate (n-C18:0) [periplasm] -> H+ [cytosol] + Octadecanoate (n-C18:0) [cytosol]

38. Octadecenoate transport via proton symport
   H+ [periplasm] + Octadecenoate (n-C18:1) [periplasm] -> H+ [cytosol] + Octadecenoate (n-C18:1) [cytosol]

39. PACt2r
   H+ [extracellular space] + Phenylacetic acid [extracellular space] <-> H+ [cytosol] + Phenylacetic acid [cytosol]

40. L phenylalanine reversible transport via proton symport
   H+ [extracellular space] + L-Phenylalanine [extracellular space] <-> H+ [cytosol] + L-Phenylalanine [cytosol]
   Genes: WP_047240682.1

41. Phosphate transport via ABC system, EC 3.6.3.27
   ATP [cytosol] + H2O [cytosol] + Phosphate [extracellular space] -> ADP [cytosol] + H+ [cytosol] + 2 Phosphate [cytosol]
   Genes: WP_047240841.1

42. Phosphate transport in/out via three Na+ symporter
   3 Sodium [extracellular space] + Phosphate [extracellular space] -> 3 Sodium [cytosol] + Phosphate [cytosol]
   Genes: WP_047240934.1

43. Raffinose transport in via proton symport
   H+ [extracellular space] + Raffinose [extracellular space] -> H+ [cytosol] + Raffinose [cytosol]

44. D-ribose transport via ABC system, EC 3.6.3.17
   ATP [cytosol] + H2O [cytosol] + D-Ribose [extracellular space] -> ADP [cytosol] + H+ [cytosol] + Phosphate [cytosol] + D-Ribose [cytosol]
   Genes: WP_047239707.1 and WP_047240220.1 and WP_083984354.1

45. L serine reversible transport via proton symport
   H+ [extracellular space] + L-Serine [extracellular space] <-> H+ [cytosol] + L-Serine [cytosol]
   Genes: WP_047240296.1

46. SKMt2
   H+ [extracellular space] + Shikimate [extracellular space] <-> H+ [cytosol] + Shikimate [cytosol]
   Genes: WP_047240187.1

47. Spermidine transport via ABC system, EC 3.6.3.31
   ATP [cytosol] + H2O [cytosol] + Spermidine [extracellular space] -> ADP [cytosol] + H+ [cytosol] + Phosphate [cytosol] + Spermidine [cytosol]

48. Sulfur diffusion
   Sulfur [extracellular space] <-> Sulfur [cytosol]
   Genes: none (spontaneous)

49. Succinate efflux via proton symport
   H+ [cytosol] + Succinate [cytosol] -> H+ [extracellular space] + Succinate [extracellular space]
   Genes: WP_047239540.1

50. Tartrate/succinate antiporter
   Succinate [cytosol] + L-tartrate [extracellular space] <-> L-tartrate [cytosol] + Succinate [extracellular space]
   Genes: WP_047240176.1

51. Sucrose transport via PEP:Pyr PTS
   Phosphoenolpyruvate [cytosol] + Sucrose [extracellular space] -> Pyruvate [cytosol] + Sucrose 6-phosphate [cytosol]

52. Taurine transport via ABC system, EC 3.6.3.36
   ATP [cytosol] + H2O [cytosol] + Taurine [extracellular space] -> ADP [cytosol] + H+ [cytosol] + Phosphate [cytosol] + Taurine [cytosol]

53. Thymine transport inout via proton symport
   H+ [extracellular space] + Thymine [extracellular space] <-> H+ [cytosol] + Thymine [cytosol]

54. L threonine reversible transport via proton symport
   H+ [extracellular space] + L-Threonine [extracellular space] <-> H+ [cytosol] + L-Threonine [cytosol]
   Genes: WP_047240874.1

55. Trehalose  transport via ABC system
   ATP [cytosol] + H2O [cytosol] + Trehalose [extracellular space] -> ADP [cytosol] + H+ [cytosol] + Phosphate [cytosol] + Trehalose [cytosol]
   Genes: WP_047239707.1 and WP_047240220.1 and WP_083984354.1

56. L tryptophan reversible transport via proton symport
   H+ [extracellular space] + L-Tryptophan [extracellular space] <-> H+ [cytosol] + L-Tryptophan [cytosol]
   Genes: WP_047240682.1

57. Tetradecanoate transport via proton symport
   H+ [periplasm] + Tetradecanoate (n-C14:0) [periplasm] -> H+ [cytosol] + Tetradecanoate (n-C14:0) [cytosol]
   Genes: WP_083984311.1

58. L tyrosine reversible transport via proton symport
   H+ [extracellular space] + L-Tyrosine [extracellular space] <-> H+ [cytosol] + L-Tyrosine [cytosol]
   Genes: WP_047240682.1

59. Uracil transport in via proton symport
   H+ [extracellular space] + Uracil [extracellular space] -> H+ [cytosol] + Uracil [cytosol]
   Genes: WP_047240384.1

60. L valine reversible transport via proton symport
   H+ [extracellular space] + L-Valine [extracellular space] <-> H+ [cytosol] + L-Valine [cytosol]
   Genes: WP_047240649.1

61. Zinc transport out via antiport
   Zinc [cytosol] + H+ [extracellular space] + Potassium [extracellular space] -> H+ [cytosol] + Potassium [cytosol] + Zinc [extracellular space]
   Genes: WP_047239247.1

62. Cobalt transport via ABC system
   ATP [cytosol] + H2O [cytosol] + Co2+ [extracellular space] -> ADP [cytosol] + Co2+ [cytosol] + H+ [cytosol] + Phosphate [cytosol]
   Genes: WP_047240025.1 and WP_047240026.1 and WP_047240027.1

63. Cobalt (Co+2) transport via diffusion (extracellular to cytoplasm)
   Co2+ [cytosol] <-> Co2+ [extracellular space]
   Genes: WP_083984383.1

64. Copper transport via ABC system, EC 3.6.3.4
   ATP [cytosol] + H2O [cytosol] + Cu2+ [extracellular space] -> ADP [cytosol] + Cu2+ [cytosol] + H+ [cytosol] + Phosphate [cytosol]
   Genes: WP_047239837.1

65. Copper export via ATPase, EC 3.6.3.4
   ATP [cytosol] + Cu2+ [cytosol] + H2O [cytosol] -> ADP [cytosol] + H+ [cytosol] + Phosphate [cytosol] + Cu2+ [extracellular space]
   Genes: WP_047239837.1 or WP_083984303.1

66. Formate transport in via proton symport
   Formate [extracellular space] + H+ [extracellular space] -> Formate [cytosol] + H+ [cytosol]
   Genes: WP_052843397.1

67. Formate transport via diffusion
   Formate [cytosol] -> Formate [extracellular space]
   Genes: WP_052843397.1

Subsystem: Transport